eumelanin biosynthesis

Organism: Arabidopsis thaliana Ler
Source: LerCyc enzyme list, placed on PMN pathways by enzyme name (computationally predicted pathway/genome database)

Identifier: PWY-6498
Synonyms: melanochrome biosynthesis; melanogenesis
Pathway class: Other Biosynthesis
Evidence in the reference record: computational

Summary (from the reference record of this pathway):
Summary from MetaCyc:

Eumelanin is a common type of melanin pigment, which is found in hair and skin. There are two types of eumelanin, black and brown, which differ by their pattern of polymer bonds. A small amount of black eumelanin in the absence of other pigments causes grey hair, while a small amount of brown eumelanin in the absence of other pigments causes yellow (blond) color hair.

Spectroscopic studies of the biosynthesis of eumelanin showed that it takes place in three chromophoric phases. The first phase corresponds to the formation of the red pigment L-dopachrome (λmax 475 nm) (see L-dopa and L-dopachrome biosynthesis). The second phase corresponds to a purple intermediate, which was designated melanochrome, with a broad absorption maximum at 540 nm, and the third phase is characterized by a general absorption due to eumelanin.

The oxidation of L-dopachrome to melanochrome occurs spontaneously in vitro but has been shown to be under enzymatic control in vivo. L-dopachrome is converted into two compounds - a spontaneous decarboxylation to 5,6-dihydroxyindole, and an enzymatic tautomerization to 5,6-dihydroxyindole-2-carboxylate [PMID 4031539]. Both of these products are then oxidized to quinones, which are polymerized to form melanochrome and eventually eumelanin.

In vertebrates, the pathway involves the activities of three related proteins, all members of the tyrosinase gene family: tyrosinase (HS01248), tyrosinase-related protein 1 (G-11989) and tyrosinase-related protein 2 (G-11991).

The enzymatic activities of tyrosinase and tyrosinase-related protein 2 (L-dopachrome tautomerase) are well established. Tyrosinase is the initial, rate-limiting enzyme of melanogenesis, catalyzing the first two steps from L-tyrosine via L-dopa to dopaquinone, which goes through a series of spontaneous reactions yielding L-dopachrome (see L-dopa and L-dopachrome biosynthesis). Subsequently, the G-11991-encoded L-dopachrome tautomerase converts L-dopachrome into 5,6-dihydroxyindole-2-carboxylate (DHICA).

The role of the third family member, G-11989, is less clear. Despite its structural similarity to Tyr and Dct, the enzymatic function of Tyrp1 is controversial and might be species-specific [PMID 11775055]. A MONOMER-15620 (DHICA oxidase) activity has been demonstrated for the murine G-11989 protein [PMID 8027058, 7813420, 7855068], but in humans HS01248 and not TYRP1 performs this function [PMID 9758418, 11171088]. As Tyr and Tyrp1 are part of the ‘melanogenic complex’ and are known to form heterodimers, it is possible that the main function of human Tyrp1 is to stabilize tyrosinase [PMID 7787879, 9822646, 18042623].

The two products of L-dopachrome oxidation, indole-5,6-quinone and indole-5,6-quinone-2-carboxylate, polymerize to form a mixture of different dimers and trimers, known under the name melanochrome. The polymerization can be induced by the presence of certain metal ions such as Ni2+ or Zn2+, but could also be catalyzed enzymatically by tyrosinase or by peroxidases. Different routes were shown to result in the formation of different compounds. For example, studies using 5,6-dihydroxyindole as substrate found that the predominant product was the 2-2'-linked dimer 2-(5,6-dihydroxy-1H-indol-2-yl)-1H-indole-5,6-diol when metal ions were added, but the 2-4'-linked dimer 2-(5,6-dihydroxy-1H-indol-4-yl)-1H-indole-5,6-diol when tyrosinase was added. When peroxidase was added to the reaction, the 2-4'-linked dimer was still formed, but a third product, the 2-7'-linked dimer 2-(5,6-dihydroxy-1H-indol-7-yl)-1H-indole-5,6-diol was also present. Similarly, when indole-5,6-quinone-2-carboxylate was used as substrate, the predominant product was the 4-4'-linked dimer 4-(2-carboxylato-5,6-dihydroxy-1H-indol-4-yl)-5,6-dihydroxy-1H-indole-2-carboxylate when metal ions were added, but the 4-7'-linked dimer 7-(2-carboxylato-5,6-dihydroxy-1H-indol-4-yl)-5,6-dihydroxy-1H-indole-2-carboxylate when tyrosinase was added.

Defects in TYR result in various forms of albinism. Mutations in TYRP1 in mice result in brown fur, but mutations in the human gene result in a form of oculocutaneous albinism (OCA3).

Steps:
1. L-dopachrome => 5,6-dihydroxyindole-2-carboxylate (EC 5.3.3.12; DOPACHROME-DELTA-ISOMERASE-RXN)
   enzyme: L-dopachrome tautomerase, encoded by GENE-AXX17_AT5G56420, GENE-AXX17_AT5G00720, GENE-AXX17_AT3G46030
2. 5,6-dihydroxyindole-2-carboxylate + dioxygen + a reduced two electron carrier => indole-5,6-quinone-2-carboxylate + 2 H2O + an oxidized electron carrier (RXN-11406)
   no enzyme is linked to this step in the database
3. H+ + L-dopachrome => 5,6-dihydroxyindole + CO2 (RXN-11403; spontaneous)
4. 5,6-dihydroxyindole + dioxygen + a reduced two electron carrier => indole-5,6-quinone + 2 H2O + an oxidized electron carrier (RXN-11404)
   no enzyme is linked to this step in the database
5. indole-5,6-quinone + indole-5,6-quinone-2-carboxylate + 5,6-dihydroxyindole-2-carboxylate + 5,6-dihydroxyindole => melanochrome (RXN-11408)
   no enzyme is linked to this step in the database
   follows step 2
6. n melanochrome => eumelanin (RXN-11444)
   no enzyme is linked to this step in the database

Genes (3): GENE-AXX17_AT5G56420, GENE-AXX17_AT5G00720, GENE-AXX17_AT3G46030
